DTDP-L-rhamnose biosynthesis in Pseudarthrobacter psychrotolerans

Class: Carbohydrate biosynthesis. Proteins placed by automatic annotation (unreviewed entries).

Other members. Genes: GU243_07465 (A0A6P1NPX9)
